N-acetylmuramate degradation in Bacillus timonensis

Class: Amino-sugar metabolism. Proteins placed by automatic annotation (unreviewed entries).

Member: N-acetylmuramic acid 6-phosphate etherase (EC 4.2.1.126). Genes: murQ (E1I69_06225, A0A4S3PVF5), murQ (E1I69_06190, A0A4S3PW62)
  N-acetyl-D-muramate 6-phosphate + H2O = N-acetyl-D-glucosamine 6-phosphate + (R)-lactate [RHEA:26410]
